Nucleotide interconversion in Candidatus Soleaferrea massiliensis AP7
Subsystem of AGORA2 Candidatus Soleaferrea massiliensis AP7, a genome-scale metabolic model of Candidatus Soleaferrea massiliensis AP7, version 2.01. It holds 31 reactions and 15 genes.

1. Adenylate Kinase (ADK1), EC 2.7.4.3
   AMP + ATP ⇌ 2 ADP  (cytosol)
   Genes: BN348_RS10920
   Rhea 12976; KEGG R00127; MetaNetX MNXR95450

2. ADPribose Diphosphatase (ADPRDP), EC 3.6.1.13
   ADPribose + Water → AMP + 2 proton + alpha-D-Ribose 5-phosphate  (cytosol)
   Genes: BN348_RS10865 or BN348_RS01080
   MetaNetX MNXR95480

3. Adenylosuccinate Synthase (ADSS), EC 6.3.4.4
   L-aspartate + GTP + IMP → N6-(1,2-Dicarboxyethyl)-AMP + GDP + 2 proton + hydrogenphosphate  (cytosol)
   Genes: BN348_RS09275
   Rhea 15756; KEGG R01135; MetaNetX MNXR95495

4. 3, 5-Bisphosphate Nucleotidase (BPNT), EC 3.1.3.7, 3.1.3.97
   Water + adenosine 3,5-bismonophosphate(4-) → AMP + hydrogenphosphate  (cytosol)
   Rhea 10043; KEGG R00188; MetaNetX MNXR96321

5. ITPcytidine 5-phosphotransferase (CYTDK3), EC 2.7.4.14
   Cytidine + ITP(3-) → CMP + proton + IDP(3-)  (cytosol)
   Genes: BN348_RS02975 or BN348_RS11500
   MetaNetX MNXR73711

6. Cytidylate Kinase (CMP) (CYTK1), EC 2.7.4.14, 2.7.4.25
   ATP + CMP ⇌ ADP + CDP  (cytosol)
   Genes: BN348_RS11500 or BN348_RS02975
   Rhea 11603; KEGG R00512; MetaNetX MNXR97047

7. Nucleoside-Diphosphate Kinase (ATP:CDP) (NDPK3), EC 2.7.4.6
   ATP + CDP ⇌ ADP + CTP  (cytosol)
   Rhea 25240; KEGG R00570; MetaNetX MNXR101936

8. ribonucleoside-triphosphate reductase (CTP) (RNTR3), EC 1.17.4.2
   CTP + Reduced thioredoxin → dCTP + Water + Oxidized thioredoxin  (cytosol)
   Genes: BN348_RS06690
   KEGG R02022; MetaNetX MNXR104076

9. Cytidylate Kinase (dCMP) (CYTK2), EC 2.7.4.13, 2.7.4.14, 2.7.4.25
   ATP + dCMP ⇌ ADP + dCDP  (cytosol)
   Genes: BN348_RS11500 or BN348_RS02975
   Rhea 25097; KEGG R01665; MetaNetX MNXR97053

10. Deoxyguanylate Kinase (dGMP:ATP) (DGK1), EC 2.7.4.12, 2.7.4.13, 2.7.4.8
   ATP + dGMP ⇌ ADP + dGDP  (cytosol)
   Genes: BN348_RS08835
   Rhea 12700; KEGG R02090; MetaNetX MNXR97320

11. DTMP Kinase (DTMPK), EC 2.7.4.12, 2.7.4.13, 2.7.4.9
   ATP + dTMP → ADP + dTDP  (cytosol)
   Genes: BN348_RS08780
   Rhea 13520; KEGG R02094; MetaNetX MNXR97804

12. Nucleoside-Diphosphate Kinase (ATP:dTDP) (NDPK4), EC 2.7.4.6
   ATP + dTDP ⇌ ADP + dTTP  (cytosol)
   Rhea 27685; KEGG R02093; MetaNetX MNXR101937

13. IMP Dehydrogenase (IMPD), EC 1.1.1.205
   Water + IMP + Nicotinamide adenine dinucleotide → proton + Nicotinamide adenine dinucleotide - reduced + Xanthosine 5-phosphate  (cytosol)
   Genes: BN348_RS00015
   Rhea 11711; KEGG R01130; MetaNetX MNXR100830

14. GMP Synthase (GMPS2), EC 6.3.5.2
   ATP + L-glutamine + Water + Xanthosine 5-phosphate → AMP + L-glutamate + GMP + 2 proton + Diphosphate  (cytosol)
   Genes: BN348_RS03025 or BN348_RS03110
   Rhea 11683; KEGG R01231; MetaNetX MNXR100384

15. Guanylate Kinase (GMP:ATP) (GK1), EC 2.7.4.8
   ATP + GMP ⇌ ADP + GDP  (cytosol)
   Genes: BN348_RS08835
   Rhea 20783; KEGG R00332; MetaNetX MNXR100144

16. guanylate kinase (GMPdATP) (GK2), EC 2.7.4.8
   dATP + GMP ⇌ dADP + GDP  (cytosol)
   Genes: BN348_RS08835
   MetaNetX MNXR69139

17. ATP:AMP Phosphotransferase Ec:2.7.4.11 (r0345)
   ATP + dAMP(2-) ⇌ ADP + dADP  (cytosol)
   Genes: BN348_RS10920
   MetaNetX MNXR68634

18. 5-Nucleotidase (GMP) (NTD9), EC 3.1.3.5
   GMP + Water → Guanosine + hydrogenphosphate  (cytosol)
   Genes: BN348_RS05390
   Rhea 27717; KEGG R01227; MetaNetX MNXR100381

19. 5-Nucleotidase (XMP) (NTD10), EC 3.1.3.5
   Water + Xanthosine 5-phosphate → hydrogenphosphate + xanthosine  (cytosol)
   Genes: BN348_RS05390
   Rhea 28533; KEGG R02719; MetaNetX MNXR102029

20. Nucleoside-Diphosphate Kinase (ATP:GDP) (NDPK1), EC 2.7.4.6
   ATP + GDP ⇌ ADP + GTP  (cytosol)
   Rhea 27689; KEGG R00330; MetaNetX MNXR96119

21. Nucleoside-Diphosphate Kinase (ATP:UDP) (NDPK2), EC 2.7.4.6
   ATP + UDP ⇌ ADP + UTP  (cytosol)
   Rhea 25101; KEGG R00156; MetaNetX MNXR101935

22. CTP Synthase (NH3) (CTPS1), EC 6.3.4.2
   ATP + Ammonium + UTP → ADP + CTP + 2 proton + hydrogenphosphate  (cytosol)
   Genes: BN348_RS02305
   Rhea 16600; KEGG R00571; MetaNetX MNXR96944

23. ribonucleoside-triphosphate reductase (UTP) (RNTR4), EC 1.17.4.2
   Reduced thioredoxin + UTP → dUTP + Water + Oxidized thioredoxin  (cytosol)
   Genes: BN348_RS06690
   KEGG R02023; MetaNetX MNXR104079

24. 5-Nucleotidase (dAMP) (NTD6), EC 3.1.3.5, 3.1.3.89
   dAMP(2-) + Water → 2-deoxyadenosine + hydrogenphosphate  (cytosol)
   Genes: BN348_RS05390
   Rhea 29374; KEGG R02088; MetaNetX MNXR102036

25. 5-Nucleotidase (AMP) (NTD7), EC 3.1.3.5
   AMP + Water → Adenosine + hydrogenphosphate  (cytosol)
   Genes: BN348_RS05390
   Rhea 29378; KEGG R00183; MetaNetX MNXR102037

26. 5-Nucleotidase (dGMP) (NTD8), EC 3.1.3.5, 3.1.3.89
   dGMP + Water → Deoxyguanosine + hydrogenphosphate  (cytosol)
   Genes: BN348_RS05390
   Rhea 29382; KEGG R01968; MetaNetX MNXR102038

27. ribonucleoside-triphosphate reductase (ATP) (RNTR1), EC 1.17.4.2
   ATP + Reduced thioredoxin → dATP + Water + Oxidized thioredoxin  (cytosol)
   Genes: BN348_RS06690
   KEGG R02014; MetaNetX MNXR104070

28. ribonucleoside-triphosphate reductase (GTP) (RNTR2), EC 1.17.4.2
   GTP + Reduced thioredoxin → dGTP + Water + Oxidized thioredoxin  (cytosol)
   Genes: BN348_RS06690
   KEGG R02020; MetaNetX MNXR104073

29. Nucleoside triphosphate tripolyhydrolase (NTPTP1), EC 3.1.5.1
   dGTP + Water → Deoxyguanosine + triphosphate(5-)  (cytosol)
   Genes: BN348_RS11960
   MetaNetX MNXR69563

30. adenylate kinase (Inorganic triphosphate) (ADK2), EC 2.7.4.3
   AMP + triphosphate(5-) ⇌ ADP + Diphosphate  (cytosol)
   Genes: BN348_RS10920
   MetaNetX MNXR480

31. uridylate kinase (UMP) (URIDK1), EC 2.7.4.22
   ATP + UMP → ADP + UDP  (cytosol)

Genes: BN348_RS10920, BN348_RS10865, BN348_RS01080, BN348_RS09275, BN348_RS02305, BN348_RS02975, BN348_RS11500, BN348_RS08835, BN348_RS08780, BN348_RS03025, BN348_RS03110, BN348_RS00015, BN348_RS05390, BN348_RS11960, BN348_RS06690